EMBL GEMs Anoxybacillus amylolyticus DSM 15939: TCA cycle
Organism: Anoxybacillus amylolyticus DSM 15939
3 reactions and 7 genes.
The model file names no subsystems; reactions are grouped by the subsystem or pathway that their identifiers have in BiGG, VMH, KEGG or MetaCyc, so a group may be only a fragment of its pathway.

1. 2-oxoglutarate synthase (rev) (OOR3r), EC 1.2.7.3
   2-Oxoglutarate + CoA + H+ + Oxidized ferredoxin → CO2 + Succinyl-CoA + Reduced ferredoxin  (cytosol)
   Genes: WP_066324017.1 and WP_066324018.1

2. Pyruvate carboxylase (PC), EC 6.4.1.1
   ATP + Bicarbonate + Pyruvate → ADP + H+ + Oxaloacetate + Phosphate  (cytosol)
   Genes: WP_066323486.1 or WP_066324665.1 or (WP_066324663.1 and WP_066324665.1)

3. Pyruvate dehydrogenase (dihydrolipoamide dehydrogenase) reversible (PDHcr), EC 1.8.1.4
   NAD+ + Dihydrolipoamide → H+ + NADH + Lipoamide  (cytosol)
   Genes: WP_066324432.1 or WP_084256485.1

Genes: WP_066324017.1, WP_066324018.1, WP_066323486.1, WP_066324665.1, WP_066324663.1, WP_066324432.1, WP_084256485.1